MapMan bin: Photosynthesis > photophosphorylation > chlororespiration > NADH dehydrogenase-like (NDH) complex > assembly and maintenance > Cpn60 chaperonin heterodimer > subunit alpha
Species: Brassica rapa
Database: MapMan bin assignment (PLAZA 5.0)
Identifier: 1.1.8.1.6.2.1
Parent bin: Photosynthesis > photophosphorylation > chlororespiration > NADH dehydrogenase-like (NDH) complex > assembly and maintenance > Cpn60 chaperonin heterodimer

Genes assigned to this bin (4):
BraA02t05470Z, BraA03t11859Z, BraA04t17694Z, BraA07t29567Z
